Organism: Leptospira bandrabouensis. Proteins placed by automatic annotation (unreviewed entries).

Member: UDP-3-O-(3-hydroxymyristoyl)glucosamine N-acyltransferase (EC 2.3.1.191). Genes: lpxD (EHR08_01275, A0A6H3NQD7)
  a UDP-3-O-[(3R)-3-hydroxyacyl]-alpha-D-glucosamine + a (3R)-hydroxyacyl-[ACP] = a UDP-2-N,3-O-bis[(3R)-3-hydroxyacyl]-alpha-D-glucosamine + holo-[ACP] + H(+) [RHEA:53836]

Pathway: LPS lipid A biosynthesis (bacterial outer membrane biogenesis) in Leptospira bandrabouensis.
